One subsystem of EMBL GEMs Lawsonella clevelandensis X1036, a genome-scale metabolic model of Lawsonella clevelandensis X1036: 3 reactions and 1 gene.
The model file names no subsystems; reactions are grouped by the subsystem or pathway that their identifiers have in BiGG, VMH, KEGG or MetaCyc, so a group may be only a fragment of its pathway.

reaction | equation | compartment | EC | gene rule | PMID
Deoxyguanosine kinase | ATP + Deoxyguanosine -> ADP + DGMP + H+ | cytosol | 2.7.1.113, 2.7.1.145, 2.7.1.74 | - | -
Gnnuc | Guanosine + H2O -> Guanine + D-Ribose | cytosol | 3.2.2.8 | - | -
Nucleoside diphosphate kinase  ATPIDP | ATP + IDP -> ADP + ITP | cytosol | 2.7.4.6 | ndk | -

Subsystem: Purine metabolism